Histidine metabolism - Penicillium psychrofluorescens
KEGG pathway ppsf00340
Organism: Penicillium psychrofluorescens (Eukaryotes > Fungi > Ascomycetes > Eurotiomycetes)
The steps and any description are KEGG's general ones. This genome's genes are matched to them by orthology.
Only part of this genome's gene assignments is listed here.
Class: Metabolism > Amino acid metabolism

Histidine biosynthesis, PRPP => histidine (module M00026, complete in this genome):
(1) 5-Phospho-alpha-D-ribose 1-diphosphate <=> 1-(5-Phospho-D-ribosyl)-ATP. 1-(5-Phospho-D-ribosyl)-ATP + Diphosphate <=> ATP + 5-Phospho-alpha-D-ribose 1-diphosphate (R01071, EC 2.4.2.17). Catalysed by ATP phosphoribosyltransferase: PFLUO_LOCUS2662 (300788300).
(2) 1-(5-Phospho-D-ribosyl)-ATP => Phosphoribosyl-AMP. 1-(5-Phospho-D-ribosyl)-ATP + H2O <=> Phosphoribosyl-AMP + Diphosphate (R04035, EC 3.6.1.31). Catalysed by phosphoribosyl-ATP pyrophosphohydrolase / phosphoribosyl-AMP cyclohydrolase / histidinol dehydrogenase: PFLUO_LOCUS1019 (300786475).
(3) Phosphoribosyl-AMP => 5-(5-Phospho-D-ribosylaminoformimino)-1-(5-phosphoribosyl)-imidazole-4-carboxamide. Phosphoribosyl-AMP + H2O <=> 5-(5-Phospho-D-ribosylaminoformimino)-1-(5-phosphoribosyl)-imidazole-4-carboxamide (R04037, EC 3.5.4.19). Catalysed by phosphoribosyl-ATP pyrophosphohydrolase / phosphoribosyl-AMP cyclohydrolase / histidinol dehydrogenase: PFLUO_LOCUS1019.
(4) 5-(5-Phospho-D-ribosylaminoformimino)-1-(5-phosphoribosyl)-imidazole-4-carboxamide => N-(5'-Phospho-D-1'-ribulosylformimino)-5-amino-1-(5''-phospho-D-ribosyl)-4-imidazolecarboxamide. Reaction R04640.
(5) N-(5'-Phospho-D-1'-ribulosylformimino)-5-amino-1-(5''-phospho-D-ribosyl)-4-imidazolecarboxamide => D-erythro-1-(Imidazol-4-yl)glycerol 3-phosphate. N-(5'-Phospho-D-1'-ribulosylformimino)-5-amino-1-(5''-phospho-D-ribosyl)-4-imidazolecarboxamide + L-Glutamine <=> D-erythro-1-(Imidazol-4-yl)glycerol 3-phosphate + 1-(5'-Phosphoribosyl)-5-amino-4-imidazolecarboxamide + L-Glutamate (R04558, EC 4.3.2.10). Catalysed by imidazole glycerol-phosphate synthase: PFLUO_LOCUS9206 (300795570).
(6) D-erythro-1-(Imidazol-4-yl)glycerol 3-phosphate => 3-(Imidazol-4-yl)-2-oxopropyl phosphate. Reaction R03457.
(7) 3-(Imidazol-4-yl)-2-oxopropyl phosphate <=> L-Histidinol phosphate. L-Histidinol phosphate + 2-Oxoglutarate <=> 3-(Imidazol-4-yl)-2-oxopropyl phosphate + L-Glutamate (R03243, EC 2.6.1.9). Catalysed by histidinol-phosphate aminotransferase: PFLUO_LOCUS956 (300795962).
(8) L-Histidinol phosphate => L-Histidinol. L-Histidinol phosphate + H2O <=> L-Histidinol + Orthophosphate (R03013, EC 3.1.3.15). Catalysed by histidinol-phosphatase (PHP family): PFLUO_LOCUS3674 (300789424).
(9) L-Histidinol => L-Histidinal. L-Histidinol + NAD+ <=> L-Histidinal + NADH + H+ (R03012, EC 1.1.1.23). Catalysed by histidinol dehydrogenase: PFLUO_LOCUS8494 (300794778); phosphoribosyl-ATP pyrophosphohydrolase / phosphoribosyl-AMP cyclohydrolase / histidinol dehydrogenase: PFLUO_LOCUS1019.
(10) L-Histidinal => L-Histidine. L-Histidinal + H2O + NAD+ <=> L-Histidine + NADH + H+ (R01163, EC 1.1.1.23). Catalysed by histidinol dehydrogenase: PFLUO_LOCUS8494; phosphoribosyl-ATP pyrophosphohydrolase / phosphoribosyl-AMP cyclohydrolase / histidinol dehydrogenase: PFLUO_LOCUS1019.

Ergothioneine biosynthesis, fungi, histidine => ergothioneine (module M01061, partly present):
(1) L-Histidine => Hercynine. L-Histidine + 3 S-Adenosyl-L-methionine + H+ <=> Hercynine + 3 S-Adenosyl-L-homocysteine (R01169, EC 2.1.1.44). Catalysed by L-histidine Nalpha-methyltransferase / hercynylcysteine S-oxide synthase: PFLUO_LOCUS7651 (300793842).
(2) Hercynine => S-(Hercyn-2-yl)-L-cysteine S-oxide. Hercynine + L-Cysteine + Oxygen <=> S-(Hercyn-2-yl)-L-cysteine S-oxide + H2O (R11014, EC 1.21.3.10). Catalysed by L-histidine Nalpha-methyltransferase / hercynylcysteine S-oxide synthase: PFLUO_LOCUS7651.
(3) S-(Hercyn-2-yl)-L-cysteine S-oxide => Ergothioneine. Reaction R11023.

Further reactions:
- Imidazole-4-acetaldehyde => Imidazole-4-acetate. Imidazole-4-acetaldehyde + NAD+ + H2O <=> Imidazole-4-acetate + NADH + H+ (R04065, EC 1.2.1.3). Catalysed by aldehyde dehydrogenase (NAD+): PFLUO_LOCUS134 (300786831), PFLUO_LOCUS1831 (300787377), PFLUO_LOCUS2202 (300787790), PFLUO_LOCUS3222 (300788923), PFLUO_LOCUS3696 (300789448), PFLUO_LOCUS6773 (300792866), PFLUO_LOCUS7325 (300793480), PFLUO_LOCUS7931 (300794153), PFLUO_LOCUS8245 (300794502), PFLUO_LOCUS9336 (300795714).
- N-Methylhistamine => Methylimidazole acetaldehyde. N-Methylhistamine + H2O + Oxygen <=> Methylimidazole acetaldehyde + Ammonia + Hydrogen peroxide (R04674, EC 1.4.3.4). Catalysed by monoamine oxidase: PFLUO_LOCUS5609 (300791573).
- Carnosine => beta-Alanyl-N(pi)-methyl-L-histidine. S-Adenosyl-L-methionine + Carnosine <=> S-Adenosyl-L-homocysteine + beta-Alanyl-N(pi)-methyl-L-histidine (R02144, EC 2.1.1.22). Catalysed by carnosine N-methyltransferase: PFLUO_LOCUS1163 (300786635).

Modules complete in this genome:
- Histidine biosynthesis, PRPP => histidine (M00026)
